Organism: Candidatus Steffania adelgidicola, genome GCF_020541225.1 (Gammaproteobacteria); 1 of 37 orthologous groups of one pathway present.

- MltE, Lytic murein transglycosylase or regulatory protein (may contain LysM/invasin domain), includes type III secretion system proteins IagB/IpgF/YsaH (COG0741): GFK82_RS00460 (WP_226810989.1, 364 aa)
Not found in this genome: FlgN (COG3418), LcrH (COG6021), LcrQ (COG6030), SctA (COG6009), SctB (COG6010), SctD (COG6011), SctE (COG5613), SctF (COG6012), SctG (COG3126), SctI (COG6013), SctJ (COG4669), SctK (COG6014), SctL (COG1317), SctN (COG1157), SctO (COG6015), SctP (COG6016), SctQ (COG1886), SctR (COG4790), SctS (COG4794), SctT (COG4791), SctU (COG4792), SctV (COG4789), SctW (COG6017), SycN (COG6023), TyeA (COG6024), YlqH (COG2257), YopE (COG6025), YopH (COG5599), YopM (COG4886), YopP (COG6026), YopR (COG6028), YopT (COG6029), YscB (COG6020), YscE (COG6019), YscG (COG6018), YscX (COG6022)

Pathway or system: Type III secretion system.
